Organism: Serratia oryzae. Proteins placed by automatic annotation (unreviewed entries).

Sub-pathway: UDP-4-deoxy-4-formamido-beta-L-arabinose from UDP-alpha-D-glucuronate
Step 1 of 3: UDP-4-amino-4-deoxy-L-arabinose formyltransferase (EC 2.1.2.13); UDP-glucuronic acid oxidase (UDP-4-keto-hexauronic acid decarboxylating) (EC 1.1.1.305). Genes: arnA (BMI79_02155, A0A1S8CPX7)
  UDP-4-amino-4-deoxy-beta-L-arabinose + (6R)-10-formyltetrahydrofolate = UDP-4-deoxy-4-formamido-beta-L-arabinose + (6S)-5,6,7,8-tetrahydrofolate + H(+) [RHEA:24706]
  UDP-alpha-D-glucuronate + NAD(+) = UDP-beta-L-threo-pentopyranos-4-ulose + CO2 + NADH [RHEA:24702]
Step 2 of 3: UDP-4-amino-4-deoxy-L-arabinose aminotransferase (EC 2.6.1.87). Genes: arnB (BMI79_02165, A0A1S8CP61)
  UDP-4-amino-4-deoxy-beta-L-arabinose + 2-oxoglutarate = UDP-beta-L-threo-pentopyranos-4-ulose + L-glutamate [RHEA:24710]

Pathway: UDP-4-deoxy-4-formamido-beta-L-arabinose biosynthesis (nucleotide-sugar biosynthesis) in Serratia oryzae.
